One subsystem of AGORA2 Clostridium celatum DSM 1785, a genome-scale metabolic model of Clostridium celatum DSM 1785, version 2.01: 3 reactions and 4 genes.

1. acetyl-CoA C-acyltransferase (butanoyl-CoA) (r), EC 2.3.1.16
   Acetyl-CoA + Butanoyl-CoA <=> 3-Oxohexanoyl-CoA + Coenzyme A  (cytosol)
   Genes: g.32222.CDS.1864

2. Acetyl Coenzyme A Acp Transacylase, EC 2.3.1.38
   acyl carrier protein + Acetyl-CoA <=> Acetyl-ACP + Coenzyme A  (cytosol)
   Genes: (g.32222.CDS.3062) and (g.32222.CDS.3165)

3. Malonyl Coenzyme A-Acp Transacylase, EC 2.3.1.85
   acyl carrier protein + Malonyl-CoA <=> Coenzyme A + Malonyl-[acyl-carrier protein]  (cytosol)
   Genes: g.32222.CDS.3275

Subsystem: Fatty acid oxidation